Cep78
Organism: Rattus norvegicus (translated from human by orthology)
Identifier: F1LP29

Regulation collected from pathway and interaction resources:
A0A0G2JSI8 regulates transcription of Cep78 [HTRIdb; PMID 20610535]
Binding partners, no direction known: Cep43 [HINT, Wang; PMID 26496610, 35271311]